N-acetylneuraminate degradation in Phototrophicus methaneseepsis

Class: Amino-sugar metabolism. Proteins placed by automatic annotation (unreviewed entries).

Sub-pathway: D-fructose 6-phosphate from N-acetylneuraminate
Step 3 of 5: N-acylglucosamine-6-phosphate 2-epimerase (EC 5.1.3.9). Genes: nanE (G4Y79_20405, A0A7S8E7Z8)
  an N-acyl-D-glucosamine 6-phosphate = an N-acyl-D-mannosamine 6-phosphate [RHEA:23932]
